Protein modification > glycosylation > N-linked glycosylation > complex N-glycan maturation > class-II alpha-mannosidase II
Olea europaea, MapMan bin assignment (PLAZA 5.0)

Identifier: 18.1.1.6.4
Parent bin: Protein modification > glycosylation > N-linked glycosylation > complex N-glycan maturation

Genes assigned to this bin (1):
- Oeu050233.1
